# Coenzyme metabolism > chlorophyll metabolism > chlorophyll homeostasis > regulatory factor (BCM)

Organism: Utricularia gibba
Source: MapMan bin assignment (PLAZA 5.0)

Genes assigned to this bin (3):
- unitig_52.g17209
- unitig_699.g19781
- unitig_744.g24311

Identifier: 7.13.3.1
Parent bin: Coenzyme metabolism > chlorophyll metabolism > chlorophyll homeostasis
